# Aminoacyl-tRNA biosynthesis - Urbifossiella limnaea
KEGG pathway uli00970
Organism: Urbifossiella limnaea (Prokaryotes > Bacteria > Planctomycetota > Urbifossiella)
Genes are placed on KEGG's reference pathway by orthology. The organism may not use every step.
Only part of this genome's gene assignments is listed here.
Class: Genetic Information Processing > Translation

[Reactions]
L-Tyrosine => L-Tyrosyl-tRNA(Tyr). ATP + L-Tyrosine + tRNA(Tyr) <=> AMP + Diphosphate + L-Tyrosyl-tRNA(Tyr) (R02918, EC 6.1.1.1). Catalysed by tyrosyl-tRNA synthetase: tyrS (ETAA1_27300).
L-Alanine => L-Alanyl-tRNA. ATP + L-Alanine + tRNA(Ala) <=> AMP + Diphosphate + L-Alanyl-tRNA (R03038, EC 6.1.1.7). Catalysed by alanyl-tRNA synthetase: alaS (ETAA1_34890).
L-Arginine => L-Arginyl-tRNA(Arg). ATP + L-Arginine + tRNA(Arg) <=> AMP + Diphosphate + L-Arginyl-tRNA(Arg) (R03646, EC 6.1.1.19). Catalysed by arginyl-tRNA synthetase: argS (ETAA1_49530).
L-Asparagine => L-Asparaginyl-tRNA(Asn). ATP + L-Asparagine + tRNA(Asn) <=> AMP + Diphosphate + L-Asparaginyl-tRNA(Asn) (R03648, EC 6.1.1.22). Catalysed by asparaginyl-tRNA synthetase: asnS (ETAA1_09380).
L-Asparaginyl-tRNA(Asn) => L-Aspartyl-tRNA(Asn). L-Asparaginyl-tRNA(Asn) + L-Glutamate + Orthophosphate + ADP <=> L-Aspartyl-tRNA(Asn) + L-Glutamine + ATP + H2O (R04212, EC 6.3.5.6). Catalysed by aspartyl-tRNA(Asn)/glutamyl-tRNA(Gln) amidotransferase subunit A: gatA_3 (ETAA1_52310); aspartyl-tRNA(Asn)/glutamyl-tRNA(Gln) amidotransferase subunit B: gatB (ETAA1_02330); aspartyl-tRNA(Asn)/glutamyl-tRNA(Gln) amidotransferase subunit C: gatC (ETAA1_52300).
L-Cysteine => L-Cysteinyl-tRNA(Cys). ATP + L-Cysteine + tRNA(Cys) <=> AMP + Diphosphate + L-Cysteinyl-tRNA(Cys) (R03650, EC 6.1.1.16). Catalysed by cysteinyl-tRNA synthetase: cysS (ETAA1_53860).
Glutaminyl-tRNA => L-Glutamyl-tRNA(Gln). Glutaminyl-tRNA + L-Glutamate + Orthophosphate + ADP <=> L-Glutamyl-tRNA(Gln) + L-Glutamine + ATP + H2O (R03905, EC 6.3.5.7). Catalysed by aspartyl-tRNA(Asn)/glutamyl-tRNA(Gln) amidotransferase subunit A: gatA_3; aspartyl-tRNA(Asn)/glutamyl-tRNA(Gln) amidotransferase subunit B: gatB; aspartyl-tRNA(Asn)/glutamyl-tRNA(Gln) amidotransferase subunit C: gatC.
Glycine => Glycyl-tRNA(Gly). ATP + Glycine + tRNA(Gly) <=> AMP + Diphosphate + Glycyl-tRNA(Gly) (R03654, EC 6.1.1.14). Catalysed by glycyl-tRNA synthetase: glyQS (ETAA1_10460).
L-Histidine => L-Histidyl-tRNA(His). ATP + L-Histidine + tRNA(His) <=> AMP + Diphosphate + L-Histidyl-tRNA(His) (R03655, EC 6.1.1.21). Catalysed by histidyl-tRNA synthetase: hisS (ETAA1_35810).
L-Isoleucine => L-Isoleucyl-tRNA(Ile). ATP + L-Isoleucine + tRNA(Ile) <=> AMP + Diphosphate + L-Isoleucyl-tRNA(Ile) (R03656, EC 6.1.1.5). Catalysed by isoleucyl-tRNA synthetase: ileS (ETAA1_02820).
L-Leucine => L-Leucyl-tRNA. ATP + L-Leucine + tRNA(Leu) <=> AMP + Diphosphate + L-Leucyl-tRNA (R03657, EC 6.1.1.4). Catalysed by leucyl-tRNA synthetase: leuS (ETAA1_31360).
L-Lysine => L-Lysyl-tRNA. ATP + L-Lysine + tRNA(Lys) <=> AMP + Diphosphate + L-Lysyl-tRNA (R03658, EC 6.1.1.6). Catalysed by lysyl-tRNA synthetase, class II: lysS (ETAA1_16150).
L-Methionine => L-Methionyl-tRNA. ATP + L-Methionine + tRNA(Met) <=> AMP + Diphosphate + L-Methionyl-tRNA (R03659, EC 6.1.1.10). Catalysed by methionyl-tRNA synthetase: metG (ETAA1_12510).
L-Methionyl-tRNA + 10-Formyltetrahydrofolate <=> Tetrahydrofolate + N-Formylmethionyl-tRNA (R03940, EC 2.1.2.9). Catalysed by methionyl-tRNA formyltransferase: fmt (ETAA1_45120).
L-Phenylalanine => L-Phenylalanyl-tRNA(Phe). ATP + L-Phenylalanine + tRNA(Phe) <=> AMP + Diphosphate + L-Phenylalanyl-tRNA(Phe) (R03660, EC 6.1.1.20). Catalysed by phenylalanyl-tRNA synthetase alpha chain: pheS (ETAA1_15080); phenylalanyl-tRNA synthetase beta chain: pheT (ETAA1_21670).
L-Proline => L-Prolyl-tRNA(Pro). ATP + L-Proline + tRNA(Pro) <=> AMP + Diphosphate + L-Prolyl-tRNA(Pro) (R03661, EC 6.1.1.15). Catalysed by prolyl-tRNA synthetase: proS (ETAA1_33800).
L-Serine => L-Seryl-tRNA(Ser). ATP + L-Serine + tRNA(Ser) <=> AMP + Diphosphate + L-Seryl-tRNA(Ser) (R03662, EC 6.1.1.11). Catalysed by seryl-tRNA synthetase: serS (ETAA1_22970).
L-Threonine => L-Threonyl-tRNA(Thr). ATP + L-Threonine + tRNA(Thr) <=> AMP + Diphosphate + L-Threonyl-tRNA(Thr) (R03663, EC 6.1.1.3). Catalysed by threonyl-tRNA synthetase: thrS (ETAA1_31800).
L-Tryptophan => L-Tryptophanyl-tRNA(Trp). ATP + L-Tryptophan + tRNA(Trp) <=> AMP + Diphosphate + L-Tryptophanyl-tRNA(Trp) (R03664, EC 6.1.1.2). Catalysed by tryptophanyl-tRNA synthetase: trpS (ETAA1_26400).
L-Valine => L-Valyl-tRNA(Val). ATP + L-Valine + tRNA(Val) <=> AMP + Diphosphate + L-Valyl-tRNA(Val) (R03665, EC 6.1.1.9). Catalysed by valyl-tRNA synthetase: valS (ETAA1_35620).
L-Aspartate => L-Aspartyl-tRNA(Asp). tRNA(Asp) + L-Aspartate + ATP <=> L-Aspartyl-tRNA(Asp) + Diphosphate + AMP (R05577, EC 6.1.1.12). Catalysed by aspartyl-tRNA synthetase: aspS (ETAA1_19640).
L-Glutamate => L-Glutamyl-tRNA(Glu). tRNA(Glu) + L-Glutamate + ATP <=> L-Glutamyl-tRNA(Glu) + Diphosphate + AMP (R05578, EC 6.1.1.17). Catalysed by glutamyl-tRNA synthetase: gltX_1 (ETAA1_02540), gltX_2 (ETAA1_06860).
L-Serine => L-Seryl-tRNA(Sec). ATP + L-Serine + tRNA(Sec) <=> AMP + Diphosphate + L-Seryl-tRNA(Sec) (R08218, EC 6.1.1.11). Catalysed by seryl-tRNA synthetase: serS.
L-Seryl-tRNA(Sec) => L-Selenocysteinyl-tRNA(Sec). L-Seryl-tRNA(Sec) + Selenophosphoric acid <=> L-Selenocysteinyl-tRNA(Sec) + Orthophosphate (R08219, EC 2.9.1.1). Catalysed by L-seryl-tRNA(Ser) seleniumtransferase: selA (ETAA1_31940).

[Other genes on the map]
ETAA1_57410: tRNA-Asn [K14220]
ETAA1_13700: tRNA-His [K14226]
